Organism: Oryza nivara

Inferred computationally, by protein orthology, from the curated rice pathway; names of forms and residue numbers follow that pathway's proteins.

Steps (the source gives no order; links and order are inferred where one step's product is used by another):

(1) Ribulose-bisphosphate carboxylase
Inputs: D-ribulose-1,5-bisphosphate + CO2 + H2O
Outputs: 3PG + H+
Takes place in: plastid stroma
Catalysed by: ribulose bisphosphate carboxylase, ribulose-bisphosphate carboxylase activity (EC 4.1.1.39)
Where:
  D-ribulose-1,5-bisphosphate = D-ribose 1,5-bisphosphate
  3PG = 3-phosphonato-D-glycerate(3-)
  ribulose bisphosphate carboxylase = any of RBCS
Leads to: step 2

(2) 1,3-bisphospho-D-glycerate + ADP <=> 3-phosphoglycerate + ATP
Inputs: 3PG + ATP
Outputs: ADP + 1,3-Bisphospho-D-glycerate
Takes place in: plastid stroma
Catalysed by: phosphoglycerate kinase, phosphoglycerate kinase activity (EC 2.7.2.3)
Where:
  1,3-Bisphospho-D-glycerate = 3-phosphonato-D-glyceroyl phosphate(4-)
  phosphoglycerate kinase = any of ONIVA01G38830, ONIVA06G16120, ONIVA03G43600
Follows, from another pathway: D-glyceraldehyde 3-phosphate + NAD+ + orthophosphate <=> 1,3-bisphospho-D-glycerate + NADH + H+ [cytosol]
Leads to: step 3

(3) Glyceraldehyde-3-phosphate dehydrogenase (NAD(P)) (phosphorylating)
Inputs: 1,3-Bisphospho-D-glycerate + NAD(P)H
Outputs: D-glyceraldehyde-3-phosphate + NAD(P)+ + Pi
Takes place in: plastid stroma
Catalysed by: ONIVA04G13000, glyceraldehyde-3-phosphate dehydrogenase (phosphorylating, [NAD(P)+] ) activity (EC 1.2.1.59)
Where:
  NAD(P)H = any of NADH, NADPH
  D-glyceraldehyde-3-phosphate = glyceraldehyde 3-phosphate
  NAD(P)+ = any of NAD+, NADP+
Follows, from another pathway: 1,3-bisphospho-D-glycerate + ADP <=> 3-phosphoglycerate + ATP [cytosol]
Leads to: step 9, step 4, step 5, step 7

(4) D-glyceraldehyde 3-phosphate <=> dihydroxyacetone phosphate
Inputs: D-glyceraldehyde-3-phosphate
Outputs: DHAP
Takes place in: plastid stroma
Catalysed by: Triosephosphate isomerase, triose-phosphate isomerase activity (EC 5.3.1.1)
Where:
  DHAP = glycerone phosphate(2-)
  Triosephosphate isomerase = any of ONIVA09G18720, ONIVA10G04740
Follows, from another pathway: Fructose 1,6-bisphosphate <=> dihydroxyacetone phosphate + glyceraldehyde 3-phosphate [cytosol]
Leads to: step 5

(5) Fructose 1,6-bisphosphate <=> dihydroxyacetone phosphate + glyceraldehyde 3-phosphate
Inputs: DHAP + D-glyceraldehyde-3-phosphate
Outputs: D-Fructose 1,6-bisphosphate
Takes place in: plastid stroma
Catalysed by: fructose-bisphospate aldolase, fructose-bisphosphate aldolase activity (EC 4.1.2.13)
Where:
  D-Fructose 1,6-bisphosphate = beta-D-fructofuranose 1,6-bisphosphate(4-)
  fructose-bisphospate aldolase = any of ONIVA06G11510, ONIVA01G01370, ONIVA06G24390, ONIVA01G46040, ONIVA05G16400, ONIVA08G01430, ONIVA10G03650
Follows, from another pathway: D-glyceraldehyde 3-phosphate + NAD+ + orthophosphate <=> 1,3-bisphospho-D-glycerate + NADH + H+ [cytosol]
Leads to: step 6

(6) Fructose-bisphosphatase
Inputs: D-Fructose 1,6-bisphosphate + H2O
Outputs: Fru(6)P + Pi
Takes place in: plastid stroma
Catalysed by: fructose-1,6-bisphosphatase, fructose 1,6-bisphosphate 1-phosphatase activity (EC 3.1.3.11)
Where:
  Fru(6)P = D-fructofuranose 6-phosphate(2-)
  fructose-1,6-bisphosphatase = any of ONIVA03G13040, ONIVA03G43920
Follows, from another pathway: Fructose 1,6-bisphosphate <=> dihydroxyacetone phosphate + glyceraldehyde 3-phosphate [cytosol]
Leads to: step 7

(7) Transketolase
Inputs: Fru(6)P + D-glyceraldehyde-3-phosphate
Outputs: D-xylulose-5-phosphate + D-erythrose-4-phosphate
Takes place in: plastid stroma
Catalysed by: ONIVA06G02590, transketolase activity (EC 2.2.1.1)
Leads to: step 10

(8) Sedoheptulose-bisphosphatase
Inputs: H2O + D-sedoheptulose-1,7-bisphosphate
Outputs: Pi + D-sedoheptulose-7-phosphate
Takes place in: plastid stroma
Catalysed by: ONIVA04G03340, sedoheptulose-bisphosphatase activity (EC 3.1.3.37)
Where:
  D-sedoheptulose-1,7-bisphosphate = sedoheptulose 1,7-bisphosphate(4-)
  D-sedoheptulose-7-phosphate = sedoheptulose 7-phosphate(2-)
Leads to: step 9

(9) Transketolase
Inputs: D-glyceraldehyde-3-phosphate + D-sedoheptulose-7-phosphate
Outputs: D-ribose-5-phosphate + D-xylulose-5-phosphate
Takes place in: plastid stroma
Catalysed by: ONIVA06G02590, transketolase activity (EC 2.2.1.1)
Where:
  D-ribose-5-phosphate = aldehydo-D-ribose 5-phosphate
Leads to: step 10, step 11

(10) ribulose phosphate 3-epimerase
Inputs: D-xylulose-5-phosphate
Outputs: D-ribulose-5-phosphate
Takes place in: plastid stroma
Catalysed by: ribulose-phosphate 3-epimerase, D-ribulose-phosphate 3-epimerase activity (EC 5.1.3.1)
Where:
  ribulose-phosphate 3-epimerase = any of ONIVA09G16750, ONIVA03G04970

(11) Ribose 5-phosphate epimerase
Inputs: D-ribose-5-phosphate
Outputs: D-ribulose-5-phosphate
Takes place in: plastid stroma
Catalysed by: Ribose-5-phosphate isomerase, ribose-5-phosphate isomerase activity (EC 5.3.1.6)
Where:
  Ribose-5-phosphate isomerase = any of ONIVA10G12750, ONIVA07G03640, ONIVA04G05350

Members (23): ONIVA01G01370, ONIVA01G38830, ONIVA01G46040, ONIVA03G04970, ONIVA03G13040, ONIVA03G43600, ONIVA03G43920, ONIVA04G03340, ONIVA04G05350, ONIVA04G13000, ONIVA05G16400, ONIVA06G02590, ONIVA06G11510, ONIVA06G16120, ONIVA06G24390, ONIVA07G03640, ONIVA08G01430, ONIVA09G16750, ONIVA09G18720, ONIVA10G03650, ONIVA10G04740, ONIVA10G12750, RBCS

Name of the pathway: Calvin cycle
Plant Reactome R-ONI-1119519; GO: reductive pentose-phosphate cycle (GO:0019253)

Part of: Carbohydrate metabolism